One subsystem of EMBL GEMs Gulosibacter molinativorax DSM 13485, a genome-scale metabolic model of Gulosibacter molinativorax DSM 13485: 6 reactions and 9 genes.
The model file names no subsystems; reactions are grouped by the subsystem or pathway that their identifiers have in BiGG, VMH, KEGG or MetaCyc, so a group may be only a fragment of its pathway.

1. Aldehyde dehydrogenase  formaldehyde  NAD, EC 1.2.1.46
   Formaldehyde + H2O + NAD+ => Formate + 2 H+ + NADH  (cytosol)
   Genes: WP_026936129.1 or WP_026936266.1 or WP_026937093.1

2. BMNMSHS
   Mycothiol (reduced) + Bimane => 2 H+ + Bimane conjugated mycothiol (mtb)  (cytosol)

3. Cys-1D-myo-inositol 2-deoxy-D-glucopyranoside synthase
   ATP + L-Cysteine + 1D-myo-inositol 2-deoxy-D-glucopyranoside => AMP + 2 H+ + Diphosphate + Cys-1D-myo-inositol 2-deoxy-D-glucopyranoside  (cytosol)
   Genes: WP_035731611.1

4. CYTBD2
   2 H+ [cytosol] + Menaquinol 8 [cytosol] + 0.5 O2 [cytosol] => H2O [cytosol] + Menaquinone 8 [cytosol] + 2 H+ [extracellular space]
   Genes: WP_026936069.1 and WP_026936922.1 and WP_026936995.1 and WP_051266884.1

5. MYCTR
   NADP+ + 2 Mycothiol (reduced) <=> H+ + NADPH + Mycothiol (oxidized - dimer)  (cytosol)
   Genes: WP_035731859.1

6. MYCTR2
   Oxidized glutathione + 2 Mycothiol (reduced) <=> 2 Reduced glutathione + Mycothiol (oxidized - dimer)  (cytosol)
   Genes: WP_035731859.1

Subsystem: Redox Metabolism